Regulon: AA47G00012 targets
Species: Aethionema arabicum
Database: PlantRegMap
Method: promoter motif matches that lie in conserved elements or pass the FunTFBS conservation filter

Targets with a functional binding site (FunTFBS) (8):
AA70G00001 AA53G00033 AA189G00002 AA31G00248 AA53G00736 AA40G00650 AA8G00279 AA40G00282

Targets with a motif in a conserved element (94):
AA32G01147, AA26G00118, AA31G00688, AA6G00311, AA43G00039, AA65G00292, AA56G00004, AA69G00027, AA3G00086, AA14G00047, AA53G00541, AA4G00180, AA44G00704, AA1029G00002, AA39G00517, AA54G00295, AA32G00344, AA32G00431, AA54G00294, AA23G00083, AA25G00024, AA53G01285, AA347G00009, AA3G00156, AA20G00104,
AA57G00258, AA61G00220, AA52G00006, AA31G00657, AA26G00747, AA39G00757, AA53G00299, AA15G00104, AA57G00394, AA57G00033, AA118G00010, AA10G00443, AA8G00311, AA39G00312, AA40G00299, AA40G00300, AA140G00015, AA96G00068, AA4G00176, AA30G00375, AA53G00264, AA13G00042, AA6G00333, AA65G00189, AA26G00783,
AA53G01349, AA39G00478, AA89G00053, AA31G00172, AA31G00421, AA53G00580, AA6G00318, AA53G00222, AA29G00302, AA33G00104, AA56G00061, AA46G00086, AA6G00059, AA1G00048, AA19G00322, AA53G00439, AA25G00058, AA3G00256, AA31G00315, AA210G00001, AA3G00279, AA53G00265, AA26G00082, AA2G00149, AA31G00620,
AA61G00248, AA877G00001, AA29G00070, AA57G00028, AA32G00673, AA57G00432, AA87G00015, AA6G00269, AA7G00006, AA77G00036, AA30G00073, AA32G01051, AA32G00122, AA71G00019, AA12G00144, AA32G00121, AA33G00192, AA74G00011, AA33G00209
